One subsystem of EMBL GEMs Micrococcus lylae NBRC 15355, a genome-scale metabolic model of Micrococcus lylae NBRC 15355: 3 reactions and 4 genes.
The model file names no subsystems; reactions are grouped by the subsystem or pathway that their identifiers have in BiGG, VMH, KEGG or MetaCyc, so a group may be only a fragment of its pathway.

1. Fatty acid  CoA ligase  hexadecanoate, EC 6.2.1.3
   ATP + CoA + Hexadecanoate (n-C16:0) -> AMP + Palmitoyl-CoA (n-C16:0CoA) + Diphosphate  (cytosol)
   Genes: WP_067188146.1 or WP_067188532.1 or WP_067188710.1 or WP_082740142.1

2. Fatty acid  CoA ligase  hexadecenoate
   ATP + CoA + Hexadecenoate (n-C16:1) -> AMP + Hexadecenoyl-CoA (n-C16:1CoA) + Diphosphate  (cytosol)
   Genes: WP_067188532.1 or WP_082740142.1

3. Fatty acid  CoA ligase  octadecenoate
   ATP + CoA + Octadecenoate (n-C18:1) -> AMP + Octadecenoyl-CoA (n-C18:1CoA) + Diphosphate  (cytosol)
   Genes: WP_067188532.1 or WP_082740142.1

Genes: WP_067188146.1, WP_067188532.1, WP_067188710.1, WP_082740142.1

Subsystem: Fatty acid activation